3,4-dihydroxybenzoate biosynthesis in Aquitalea magnusonii

Class: Aromatic compound metabolism. Proteins placed by automatic annotation (unreviewed entries).

Sub-pathway: 3,4-dihydroxybenzoate from 3-dehydroquinate
Step 2 of 2: 3-dehydroshikimate dehydratase (EC 4.2.1.118). Genes: DLM_2146 (A0A3G9GHM1)
  3-dehydroshikimate = 3,4-dihydroxybenzoate + H2O [RHEA:24848]
